Organism: Rattus norvegicus (translated from human by orthology)

Regulation collected from pathway and interaction resources:
Grk6 inhibits [this gene product] [HPRD, HPRD-phos, PhosphoNetworks, PhosphoPoint, PhosphoSite, SIGNOR, iPTMnet, phosphoELM; PMID 15302935, 18088087, 18452278, 18669648, 19413330, 19664995, 20166139, 10446210, 17895247, 30696771]
Cdk1 (Cyclin-dependent kinase 1) inhibits [this gene product] [PhosphoSite, REACH, RLIMS-P, SIGNOR, Sparser, iPTMnet; PMID 23775624, 30326259, 11533036, 15701524, 20937695, 22523604, 26862730]
Pdgfrb (Platelet-derived growth factor receptor beta) acts on [this gene product] [CA1, Cui2007, DOMINO, ELM, HINT, HPRD, InnateDB, IntAct, LMPID, Lit-BM-17, PhosphoPoint, SPIKE, Wang; PMID 11882663, 16456542, 11046132, 15161943, 24012959, 23397142]
Pth (Parathyroid hormone) activates [this gene product] [REACH, Sparser, Wang; PMID 17975671, 23284683, 33499384, 33639163]
Prkca activates [this gene product] [KEGG, PhosphoNetworks, PhosphoSite, iPTMnet, phosphoELM; PMID 12881487, 17613530, 20571032]
A6JD04 acts on [this gene product] [HPRD, InnateDB, Lit-BM-17, PhosphoPoint; PMID 11046132, 11882663]
A0A8J8XNH3 acts on [this gene product] [DOMINO, PhosphoPoint, SPIKE; PMID 10562288]
Akt1 (RAC-alpha serine/threonine-protein kinase) acts on [this gene product] [PhosphoSite, iPTMnet; PMID 25492869]
Rps6ka1 activates [this gene product] [PhosphoSite, REACH, RLIMS-P, SIGNOR, Sparser; PMID 26862730]
Signalling regulators without a cited paper, each activates [this gene product]: F7FJ32, Prkaca [KEGG]
Signalling regulators without a cited paper, each inhibits [this gene product]: Tbxa2r [Wang]
Phosphorylation at Ser77 by Prkaca [PhosphoSite]; Prkca [PhosphoSite]
Phosphorylation at Ser277 by Cdk1 [PhosphoSite, REACH, RLIMS-P, SIGNOR, Sparser; PMID 15701524, 20937695, 22523604, 26862730]
Phosphorylation at Ser287 by Grk6 [HPRD, KEA, PhosphoSite, SIGNOR, phosphoELM; PMID 15302935, 18088087, 18452278, 18669648, 19413330, 19664995, 20166139, 10446210]
Phosphorylation at Ser299 by Cdk1 [PhosphoSite, REACH, RLIMS-P, Sparser; PMID 11533036, 15701524, 22523604, 26862730]
Phosphorylation at Ser337 by Prkca [PhosphoNetworks, PhosphoSite]
Phosphorylation at Ser338 by Prkca [PhosphoNetworks, PhosphoSite]
Binding partners, no direction known: A0A8I6ADR3 [HINT, HPRD, IntAct, KEGG, Lit-BM-17, SPIKE; PMID 15020681, 9430655, 17145710]; A0A8I6AJ23 [HPRD, Wang; PMID 12193606]; A6I6S6 [DOMINO, SPIKE; PMID 9671706]; A6KG84 [DOMINO, SPIKE; PMID 11285285]; Abcc2 [HINT, HPRD; PMID 12615054, 25163515]; Ace2 [HINT, IntAct; PMID 34189428, 34835087, 888800000366]; Akap10 [HPRD, LMPID; PMID 14531806, 25348485]; Arhgap17 [DOMINO, HINT, SPIKE; PMID 11285285, 33961781]; Clcn3 [DOMINO, ELM, HPRD, LMPID, SPIKE; PMID 12471024, 11967229, 17145710]; Kcnj1 [HPRD, Lit-BM-17; PMID 14604981]; Nf2 [BioGRID, HINT, HPRD, InnateDB, Lit-BM-17, SPIKE; PMID 9430655, 15161943, 15467741, 15467753, 26045165]; [this gene product] [DIP, HINT, IntAct, Lit-BM-17; PMID 19446522, 11046132, 11533036, 15070904, 24768637, 32014995, 34189428]; Nos2 [HINT, HPRD, InnateDB; PMID 12080081, 17507652]; Phlpp2 [HINT, IntAct; PMID 19615732, 21804599, 27880917]; Plcb1 [BioGRID, HPRD; PMID 10980202]; Plcb3 [DOMINO, HINT, SPIKE; PMID 11285285, 33961781]; Slc4a8 [HINT, HPRD; PMID 12403779, 12444018]; Zmynd8 [Cui2007, Wang]

Target: Nherf1
Identifier: Q9JJ19
Protein name: Na(+)/H(+) exchange regulatory cofactor NHE-RF1